# Secondary metabolism > terpenoids > mevalonate pathway > mevalonate diphosphate decarboxylase

Organism: Solanum lycopersicum
Source: MapMan bin assignment (MapMan store resource 539)

Genes assigned to this bin (2):
- MDC (mevalonate disphosphate decarboxylase 2)
- MPPDC1 (mevalonate diphosphate decarboxylase 1)

Identifier: 9.1.1.6
Parent bin: Secondary metabolism > terpenoids > mevalonate pathway
